L-proline degradation into L-glutamate in Bacillus manliponensis

Class: Amino-acid degradation. Proteins placed by automatic annotation (unreviewed entries).

Sub-pathway: L-glutamate from L-proline
Step 1 of 2: proline dehydrogenase (EC 1.5.5.2). Genes: BAMA_00030 (A0A073K1J2)
  L-proline + a quinone = (S)-1-pyrroline-5-carboxylate + a quinol + H(+) [RHEA:23784]
Step 2 of 2: L-glutamate gamma-semialdehyde dehydrogenase (EC 1.2.1.88). Genes: rocA (BAMA_22840, A0A073JW17)
  L-glutamate 5-semialdehyde + NAD(+) + H2O = L-glutamate + NADH + 2 H(+) [RHEA:30235]
